# Carbohydrate metabolism > gluconeogenesis > pyruvate orthophosphate dikinase activity > pyruvate orthophosphate dikinase

Organism: Zea mays
Source: MapMan bin assignment (MapMan store resource 537)

Genes assigned to this bin (2):
- LOC103635678 (pyruvate, phosphate dikinase 2-like)
- LOC542759 (pyruvate, orthophosphate dikinase 1)

Identifier: 3.10.2.1
Parent bin: Carbohydrate metabolism > gluconeogenesis > pyruvate orthophosphate dikinase activity
